Ubiquinone biosynthesis in Theobroma cacao

Class: Cofactor biosynthesis. Proteins placed by automatic annotation (unreviewed entries).

Member: 2-methoxy-6-polyprenyl-1,4-benzoquinol methylase (EC 2.1.1.201). Genes: COQ5 (TCM_039314, A0A061GQ02), COQ5 (TCM_040806, A0A061GTG7)
  a 2-methoxy-6-(all-trans-polyprenyl)benzene-1,4-diol + S-adenosyl-L-methionine = a 5-methoxy-2-methyl-3-(all-trans-polyprenyl)benzene-1,4-diol + S-adenosyl-L-homocysteine + H(+) [RHEA:28286]
Member: 3-demethylubiquinol 3-O-methyltransferase (EC 2.1.1.64); polyprenyldihydroxybenzoate methyltransferase (EC 2.1.1.114). Genes: COQ3 (TCM_001817, A0A061DKI9)
  a 3-demethylubiquinol + S-adenosyl-L-methionine = a ubiquinol + S-adenosyl-L-homocysteine + H(+) [RHEA:44380]
  a 3-demethylubiquinone + S-adenosyl-L-methionine = a ubiquinone + S-adenosyl-L-homocysteine [RHEA:81215]
  a 3,4-dihydroxy-5-(all-trans-polyprenyl)benzoate + S-adenosyl-L-methionine = a 4-hydroxy-3-methoxy-5-(all-trans-polyprenyl)benzoate + S-adenosyl-L-homocysteine + H(+) [RHEA:44452]
Member: 4-hydroxybenzoate polyprenyltransferase (EC 2.5.1.39). Genes: TCM_008041 (A0A061E408), TCM_007750 (A0A061EA89)
  an all-trans-polyprenyl diphosphate + 4-hydroxybenzoate = a 4-hydroxy-3-(all-trans-polyprenyl)benzoate + diphosphate [RHEA:44504]
Member: 4-hydroxy-3-methoxy-5-polyprenylbenzoate decarboxylase (EC 4.1.1.130). Genes: TCM_011513 (A0A061EAR1)
  a 4-hydroxy-3-methoxy-5-(all-trans-polyprenyl)benzoate + H(+) = a 2-methoxy-6-(all-trans-polyprenyl)phenol + CO2 [RHEA:81179]
Member: 4-hydroxy-3-polyprenylbenzoate 5-hydroxylase (EC 1.14.15.45); 2-methoxy-6-polyprenylphenol 4-hydroxylase (EC 1.14.15.46). Genes: COQ6 (TCM_020380, A0A061EJZ2)
  a 4-hydroxy-3-(all-trans-polyprenyl)benzoate + 2 reduced [2Fe-2S]-[ferredoxin] + O2 + 2 H(+) = a 3,4-dihydroxy-5-(all-trans-polyprenyl)benzoate + 2 oxidized [2Fe-2S]-[ferredoxin] + H2O [RHEA:81195]
  a 2-methoxy-6-(all-trans-polyprenyl)phenol + 2 reduced [2Fe-2S]-[ferredoxin] + O2 + 2 H(+) = a 2-methoxy-6-(all-trans-polyprenyl)benzene-1,4-diol + 2 oxidized [2Fe-2S]-[ferredoxin] + H2O [RHEA:81183]
Other members. Genes: TCM_036317 (A0A061FJD2), TCM_037499 (A0A061GK51)
